MapMan bin: Carbohydrate metabolism > mannose metabolism > phosphomannose isomerase (PMI)
Species: Solanum lycopersicum
Database: MapMan bin assignment (PLAZA 5.0)
Identifier: 3.6.1
Parent bin: Carbohydrate metabolism > mannose metabolism

Genes assigned to this bin (2):
- LOC101256451 (mannose-6-phosphate isomerase 1-like)
- LOC101265246 (mannose-6-phosphate isomerase 1-like)
